Pathway: Glycerolipid metabolism - Ralstonia solanacearum PSI07
KEGG pathway rsl00561
Organism: Ralstonia solanacearum PSI07 (Prokaryotes > Bacteria > Betaproteobacteria > Ralstonia)
The steps and any description are KEGG's general ones. This genome's genes are matched to them by orthology.
Class: Metabolism > Lipid metabolism

## Acylglycerol degradation (module M00098, partly present)
(1) Triacylglycerol => 1,2-Diacyl-sn-glycerol. Triacylglycerol + H2O <=> 1,2-Diacyl-sn-glycerol + Fatty acid (R02250, EC 3.1.1.3). Catalysed by triacylglycerol lipase: RPSI07_mp1160.
(2) 1,2-Diacyl-sn-glycerol => 1-Acylglycerol. 1,2-Diacyl-sn-glycerol + H2O <=> 1-Acylglycerol + Fatty acid (R02687, EC 3.1.1.3). Catalysed by triacylglycerol lipase: RPSI07_mp1160.
(3) 1-Acylglycerol => Glycerol. Reaction R01351. No gene is listed for this step.

## Further reactions
1-Acyl-sn-glycerol 3-phosphate => Phosphatidate. Phosphatidate + CoA <=> 1-Acyl-sn-glycerol 3-phosphate + Acyl-CoA (R02241, EC 2.3.1.51). Catalysed by 1-acyl-sn-glycerol-3-phosphate acyltransferase: plsC (RPSI07_2671), plsC (RPSI07_2842).
Glycerol => sn-Glycerol 3-phosphate. ATP + Glycerol <=> ADP + sn-Glycerol 3-phosphate (R00847, EC 2.7.1.30). Catalysed by glycerol kinase: glpK (RPSI07_0444).
Acyl phosphate + sn-Glycerol 3-phosphate => 1-Acyl-sn-glycerol 3-phosphate. Acyl phosphate + sn-Glycerol 3-phosphate <=> 1-Acyl-sn-glycerol 3-phosphate + Orthophosphate (R12241, EC 2.3.1.275). Catalysed by acyl phosphate:glycerol-3-phosphate acyltransferase: plsY (RPSI07_0920).
1,2-Diacyl-sn-glycerol => Phosphatidate. ATP + 1,2-Diacyl-sn-glycerol <=> ADP + Phosphatidate (R02240, EC 2.7.1.107). Catalysed by diacylglycerol kinase (ATP): dgkA (RPSI07_1343).
D-Glyceraldehyde <=> D-Glycerate. D-Glyceraldehyde + NAD+ + H2O <=> D-Glycerate + NADH + H+ (R01752, EC 1.2.1.3). Catalysed by aldehyde dehydrogenase (NAD+): RPSI07_1122, betB (RPSI07_mp1039), RPSI07_1913.
D-Glycerate => 2-Phospho-D-glycerate. D-Glycerate + ATP <=> 2-Phospho-D-glycerate + ADP (R08572, EC 2.7.1.165). Catalysed by glycerate 2-kinase: ttuD (RPSI07_mp1426), ttuD (RPSI07_2881).
Glycerol <=> D-Glyceraldehyde. Glycerol + NADP+ <=> D-Glyceraldehyde + NADPH + H+ (R01041, EC 1.1.1.2). Catalysed by alcohol dehydrogenase (NADP+): ELI (RPSI07_mp1443), RPSI07_mp0936, RPSI07_mp0389.
Acyl-[acyl-carrier protein] => Acyl phosphate. Acyl-[acyl-carrier protein] + Orthophosphate <=> Acyl phosphate + Acyl-carrier protein (R12240, EC 2.3.1.274). Catalysed by phosphate acyltransferase: plsX (RPSI07_2344).
